A KEGG organism pathway
Organism: Chryseobacterium joostei (Prokaryotes > Bacteria > Bacteroidota > Chryseobacterium)
Derived from the reference map by orthology, which does not show that the pathway is active here.

Genes
* rpoB (EG359_11895): DNA-directed RNA polymerase subunit beta [K03043; EC 2.7.7.6]
* rpoC (EG359_11890): DNA-directed RNA polymerase subunit beta' [K03046; EC 2.7.7.6]
* EG359_16970: DNA-directed RNA polymerase subunit alpha [K03040; EC 2.7.7.6]

The pathway described above: RNA polymerase - Chryseobacterium joostei
KEGG pathway cjt03020
Class: Genetic Information Processing > Transcription
